Chlorocyclohexane and chlorobenzene degradation - Rhodococcus sacchari
KEGG pathway rsf00361
Organism: Rhodococcus sacchari (Prokaryotes > Bacteria > Actinomycetota > Rhodococcus)
The steps and any description are KEGG's general ones. This genome's genes are matched to them by orthology.
Only part of this genome's gene assignments is listed here.
Class: Metabolism > Xenobiotics biodegradation and metabolism

[Reactions]
2,5-Dichloro-carboxymethylenebut-2-en-4-olide => 2,5-Dichloro-4-oxohex-2-enedioate. 2,5-Dichloro-carboxymethylenebut-2-en-4-olide + H2O <=> 2,5-Dichloro-4-oxohex-2-enedioate (R06835, EC 3.1.1.45). Catalysed by carboxymethylenebutenolidase: OED52_18410.
cis-2-Chloro-4-carboxymethylenebut-2-en-1,4-olide => 2-Chloromaleylacetate. cis-2-Chloro-4-carboxymethylenebut-2-en-1,4-olide + H2O <=> 2-Chloromaleylacetate (R05511, EC 3.1.1.45). Catalysed by carboxymethylenebutenolidase: OED52_18410.
trans-4-Carboxymethylenebut-2-en-4-olide => 2-Maleylacetate. trans-4-Carboxymethylenebut-2-en-4-olide + H2O <=> 2-Maleylacetate (R06838, EC 3.1.1.45). Catalysed by carboxymethylenebutenolidase: OED52_18410.
4-Chlorocatechol => 3-Chloro-cis,cis-muconate. 4-Chlorocatechol + Oxygen <=> 3-Chloro-cis,cis-muconate (R04258, EC 1.13.11.1). Catalysed by catechol 1,2-dioxygenase: catA (OED52_19535).
cis-4-Carboxymethylenebut-2-en-4-olide => 2-Maleylacetate. cis-4-Carboxymethylenebut-2-en-4-olide + H2O <=> 2-Maleylacetate (R03893, EC 3.1.1.45). Catalysed by carboxymethylenebutenolidase: OED52_18410.
Protoanemonin => cis-Acetylacrylate. Protoanemonin + H2O <=> cis-Acetylacrylate (R05510, EC 3.1.1.45). Catalysed by carboxymethylenebutenolidase: OED52_18410.
Tetrachlorocatechol => Tetrachloro-cis,cis-muconate. Tetrachlorocatechol + Oxygen <=> Tetrachloro-cis,cis-muconate (R09134, EC 1.13.11.1). Catalysed by catechol 1,2-dioxygenase: catA.
2,3,5-Trichlorodienelactone => 2,3,5-Trichloromaleylacetate. 2,3,5-Trichlorodienelactone + H2O <=> 2,3,5-Trichloromaleylacetate (R09136, EC 3.1.1.45). Catalysed by carboxymethylenebutenolidase: OED52_18410.
